EMBL GEMs Amycolatopsis australiensis DSM 44671: Arginine and proline metabolism
Organism: Amycolatopsis australiensis DSM 44671
43 reactions and 48 genes.
The model file names no subsystems; reactions are grouped by the subsystem or pathway that their identifiers have in BiGG, VMH, KEGG or MetaCyc, so a group may be only a fragment of its pathway.

- N2-Acetyl-L-ornithine + H2O -> Acetate + Ornithine in the cytosol. Acetylornithine deacetylase (EC 3.5.1.16), encoded by WP_072478942.1 or WP_072478965.1.
- Carbamoyl phosphate + Ornithine <-> L-Citrulline + H+ + Phosphate in the cytosol. Ornithine carbamoyltransferase (EC 2.1.3.3), encoded by WP_072480083.1.
- L-Aspartate + ATP + L-Citrulline -> AMP + N(omega)-(L-Arginino)succinate + H+ + Diphosphate in the cytosol. Argininosuccinate synthase (EC 6.3.4.5), encoded by WP_072479160.1.
- N(omega)-(L-Arginino)succinate <-> L-Arginine + Fumarate in the cytosol. Argininosuccinate lyase (EC 4.3.2.1), encoded by WP_072479160.1 or WP_084743090.1.
- L-Arginine + H+ -> Agmatine + CO2 in the cytosol. Arginine decarboxylase (EC 4.1.1.19), encoded by WP_072477004.1 or WP_084743016.1.
- Agmatine + H2O -> Putrescine + Urea in the cytosol. Agmatinase (EC 3.5.3.11), encoded by WP_072480392.1 or WP_072482433.1.
- 2-Oxoglutarate + Putrescine -> 4-Aminobutanal + L-Glutamate in the cytosol. Putrescine Transaminase (EC 2.6.1.82), encoded by WP_072476573.1.
- 4-Aminobutanal + H2O + NAD+ -> 4-Aminobutanoate + 2 H+ + NADH in the cytosol. Aminobutyraldehyde dehydrogenase (EC 1.2.1.3), encoded by WP_072474606.1 or WP_072481597.1.
- 4-Aminobutanoate + 2-Oxoglutarate -> L-Glutamate + Succinic semialdehyde in the cytosol. 4-aminobutyrate transaminase (EC 2.6.1.19), encoded by WP_072475061.1 or WP_072476573.1 or WP_072481600.1.
- Acetyl-CoA + L-Glutamate -> N-Acetyl-L-glutamate + CoA + H+ in the cytosol. N-acetylglutamate synthase (EC 2.3.1.1), encoded by WP_072480086.1 or WP_072482071.1.
- N-Acetyl-L-glutamate + ATP -> N-Acetyl-L-glutamyl 5-phosphate + ADP in the cytosol. Acetylglutamate kinase (EC 2.7.2.8), encoded by WP_072479747.1 or WP_072480085.1.
- N-Acetyl-L-glutamate 5-semialdehyde + NADP+ + Phosphate <-> N-Acetyl-L-glutamyl 5-phosphate + H+ + NADPH in the cytosol. N-acetyl-g-glutamyl-phosphate reductase (EC 1.2.1.38), encoded by WP_072479748.1 or WP_072482326.1.
- N2-Acetyl-L-ornithine + 2-Oxoglutarate <-> N-Acetyl-L-glutamate 5-semialdehyde + L-Glutamate in the cytosol. Acetylornithine transaminase (EC 2.6.1.11), encoded by WP_072480084.1.
- N-Acetyl-L-glutamate 5-semialdehyde + H2O -> Acetate + L-Glutamate 5-semialdehyde in the cytosol. N-acetylornithine deacetylase, encoded by WP_072478942.1 or WP_072478965.1.
- L-Glutamate 5-semialdehyde -> 1-Pyrroline-5-carboxylate + H+ + H2O in the cytosol. L-glutamate 5-semialdehyde dehydratase (spontaneous), spontaneous (no gene).
- 1-Pyrroline-5-carboxylate + 2 H2O + NAD+ -> L-Glutamate + H+ + NADH in the cytosol. 1-pyrroline-5-carboxylate dehydrogenase (EC 1.5.1.12), encoded by WP_072480360.1.
- ATP + L-Glutamate -> ADP + L-Glutamate 5-phosphate in the cytosol. Glutamate 5-kinase (EC 2.7.2.11), encoded by WP_072477443.1.
- L-Glutamate 5-phosphate + H+ + NADPH -> L-Glutamate 5-semialdehyde + NADP+ + Phosphate in the cytosol. Glutamate-5-semialdehyde dehydrogenase (EC 1.2.1.41), encoded by WP_072477058.1.
- L-Glutamate 5-phosphate + H+ + NADH -> L-Glutamate 5-semialdehyde + NAD+ + Phosphate in the cytosol. Glutamate 5 semialdehyde dehydrogenase (EC 1.2.1.41), encoded by WP_072477058.1.
- L-Glutamate + 2-keto-4-methylthiobutyrate -> 2-Oxoglutarate + L-Methionine in the cytosol. 2-keto-4-methylthiobutyrate transamination (EC 2.6.1.5, 2.6.1.57), encoded by WP_072475279.1.
- 2-Oxoglutarate + Ornithine -> L-Glutamate + L-Glutamate 5-semialdehyde in the cytosol. Ornithine transaminase (EC 2.6.1.13), encoded by WP_072480349.1.
- 1-Pyrroline-5-carboxylate + 2 H+ + NADPH -> NADP+ + L-Proline in the cytosol. Pyrroline-5-carboxylate reductase (EC 1.5.1.2), encoded by WP_072474916.1.
- FAD + L-Proline -> 1-Pyrroline-5-carboxylate + FADH2 + H+ in the cytosol. Proline dehydrogenase (EC 1.5.99.8), encoded by WP_072480359.1.
- 1-Pyrroline-5-carboxylate + 2 H+ + NADH -> NAD+ + L-Proline in the cytosol. Pyrroline-5-carboxylate reductase(nadh) (EC 1.5.99.8), encoded by WP_072474916.1.
- H+ + NADH + Succinic semialdehyde <-> Gamma-hydroxybutyrate + NAD+ in the cytosol. Gamma-hydroxybutyrate dehydrogenase (NADH) (EC 1.1.1.61), encoded by WP_084742715.1.
- H2O + NAD+ + Succinic semialdehyde -> 2 H+ + NADH + Succinate in the cytosol. Succinate-semialdehyde dehydrogenase (NAD) (EC 1.2.1.24), encoded by WP_072475275.1 or WP_072476574.1 or WP_072479989.1 or WP_084742715.1 or (WP_072479989.1 and WP_072480537.1).
- H2O + NADP+ + Succinic semialdehyde -> 2 H+ + NADPH + Succinate in the cytosol. Succinate-semialdehyde dehydrogenase (NADP) (EC 1.2.1.79), encoded by WP_072474694.1 or WP_072475275.1 or WP_072476574.1 or WP_072479270.1 or WP_072479989.1 or WP_072480537.1 or WP_084743108.1 or WP_084743255.1 or (WP_072479989.1 and WP_072480537.1).
- S-Adenosylmethioninamine + Putrescine -> 5-Methylthioadenosine + H+ + Spermidine in the cytosol. Spermidine synthase (EC 2.5.1.16), encoded by WP_072478620.1.
- 5-Methylthioadenosine + Phosphate -> Adenine + 5-Methylthio-5-deoxy-D-ribose 1-phosphate in the cytosol. 5  methylthioadenosine phosphorylase (EC 2.4.2.28), no gene assigned.
- 5-Methylthio-5-deoxy-D-ribose 1-phosphate <-> 5-Methylthio-5-deoxy-D-ribulose 1-phosphate in the cytosol. 5-methylthioribose-1-phosphate isomerase (EC 5.3.1.23), encoded by WP_072477109.1.
- 5-Methylthio-5-deoxy-D-ribulose 1-phosphate -> H2O + 2,3-diketo-5-methylthio-1-phosphopentane in the cytosol. 5-Methylthio-5-deoxy-D-ribulose 1-phosphate dehydratase (EC 4.2.1.109), no gene assigned.
- 3 H2O + 2,3-diketo-5-methylthio-1-phosphopentane -> Formate + 6 H+ + Phosphate + 2-keto-4-methylthiobutyrate in the cytosol. 2 3 diketo 5 methylthio 1 phosphopentane degradation reaction, no gene assigned.
- ATP + Reduced glutathione + Spermidine -> ADP + Glutathionylspermidine + H+ + Phosphate in the cytosol. Glutathionylspermidine synthetase (EC 6.3.1.8, 6.3.1.9), encoded by WP_072475170.1.
- Glutathionylspermidine + H2O -> Reduced glutathione + Spermidine in the cytosol. Glutathionylspermidine amidase (EC 3.5.1.-, 3.5.1.78), encoded by WP_072475170.1.
- L-Arginine + Pyruvate <-> L-Alanine + 2-Oxoarginine in the cytosol. L Arginine pyruvate transaminase (EC 2.6.1.84), encoded by WP_072479356.1.
- H+ + 2-Oxoarginine -> CO2 + 4-Guanidinobutanal in the cytosol. Oxoarginine decarboxylase (EC 4.1.1.75), encoded by WP_084743206.1.
- H2O + NAD+ + 4-Guanidinobutanal -> 2 H+ + NADH + 4 Guanidinobutanoate in the cytosol. 4 Guanidinobutanoate (EC 1.2.1.54), no gene assigned.
- H2O + 4 Guanidinobutanoate -> 4-Aminobutanoate + Urea in the cytosol. 4-Guanidinobutanoate amidinohydrolase (EC 3.5.3.7), encoded by WP_072480392.1.
- Ornithine -> Ammonium + L-Proline in the cytosol. Ornithine cyclodeaminase (EC 4.3.1.12), encoded by WP_072474942.1.
- H+ + Ornithine -> CO2 + Putrescine in the cytosol. Ornithine Decarboxylase (EC 4.1.1.17), encoded by WP_072478618.1 or WP_084743016.1.
- S-Adenosyl-L-methionine + H+ -> S-Adenosylmethioninamine + CO2 in the cytosol. Adenosylmethionine decarboxylase (EC 4.1.1.50), encoded by WP_072478619.1.
- H2O + L-Prolinylglycine -> Glycine + L-Proline in the cytosol. Aminopeptidase (pro-gly), encoded by WP_072480800.1.
- 2 ATP + L-Glutamine + H2O + Bicarbonate -> 2 ADP + Carbamoyl phosphate + L-Glutamate + 2 H+ + Phosphate in the cytosol. Carbamoyl-phosphate synthase (glutamine-hydrolysing) (EC 6.3.5.5), encoded by WP_072480294.1 or WP_072480295.1.

Genes: WP_072475061.1, WP_072476573.1, WP_072481600.1, WP_072474606.1, WP_072481597.1, WP_072479747.1, WP_072480085.1, WP_072480086.1, WP_072482071.1, WP_072478942.1, WP_072478965.1, WP_072480084.1, WP_072478619.1, WP_072480392.1, WP_072482433.1, WP_072479748.1, WP_072482326.1, WP_072480800.1, WP_072477004.1, WP_084743016.1, WP_072479160.1, WP_084743090.1, WP_072479356.1, WP_072480294.1, WP_072480295.1, WP_072477058.1, WP_084742715.1, WP_072477443.1, WP_072475170.1, WP_072477109.1, WP_084743206.1, WP_072480083.1, WP_072474942.1, WP_072478618.1, WP_072480349.1, WP_072480360.1, WP_072474916.1, WP_072480359.1, WP_072478620.1, WP_072475275.1, WP_072476574.1, WP_072479989.1, WP_072480537.1, WP_072474694.1, WP_072479270.1, WP_084743108.1, WP_084743255.1, WP_072475279.1